A KEGG organism pathway
Organism: Brugia malayi (filaria) (Eukaryotes > Animals > other Ecdysozoa > Nematodes)
Genes are placed on KEGG's reference pathway by orthology. The organism may not use every step.
Only part of this genome's gene assignments is listed here.

## Reactions
* Imidazole-4-acetaldehyde => Imidazole-4-acetate. Imidazole-4-acetaldehyde + NAD+ + H2O <=> Imidazole-4-acetate + NADH + H+ (R04065, EC 1.2.1.3). Catalysed by aldehyde dehydrogenase (NAD+): Bm5599 (BM_BM5599); aldehyde dehydrogenase family 9 member A1: Bma-alh-11 (BM_BM4035).
* Carnosine => beta-Alanyl-N(pi)-methyl-L-histidine. S-Adenosyl-L-methionine + Carnosine <=> S-Adenosyl-L-homocysteine + beta-Alanyl-N(pi)-methyl-L-histidine (R02144, EC 2.1.1.22). Catalysed by carnosine N-methyltransferase: Bm6660 (BM_BM6660).

Name of this pathway: Histidine metabolism - Brugia malayi (filaria)
KEGG pathway bmy00340
Class: Metabolism > Amino acid metabolism
